A KEGG organism pathway
Organism: Alysiella filiformis (Prokaryotes > Bacteria > Betaproteobacteria > Alysiella)
The steps and any description are KEGG's general ones. This genome's genes are matched to them by orthology.

## Reaction sequence 1 (genes listed for only part of it)
(1) GTP => Formamidopyrimidine nucleoside triphosphate. GTP + H2O <=> Formamidopyrimidine nucleoside triphosphate (R00428, EC 3.5.4.16). Catalysed by GTP cyclohydrolase IB: H3L97_07585.
(2) Formamidopyrimidine nucleoside triphosphate => 2,5-Diaminopyrimidine nucleoside triphosphate. Formamidopyrimidine nucleoside triphosphate + H2O <=> 2,5-Diaminopyrimidine nucleoside triphosphate + Formate (R05046, EC 3.5.4.16). Catalysed by GTP cyclohydrolase IB: H3L97_07585.
(3) 2,5-Diaminopyrimidine nucleoside triphosphate <=> 2,5-Diamino-6-(5'-triphosphoryl-3',4'-trihydroxy-2'-oxopentyl)-amino-4-oxopyrimidine (R05048, EC 3.5.4.16). Catalysed by GTP cyclohydrolase IB: H3L97_07585.
(4) 2,5-Diamino-6-(5'-triphosphoryl-3',4'-trihydroxy-2'-oxopentyl)-amino-4-oxopyrimidine => 7,8-Dihydroneopterin 3'-triphosphate. 7,8-Dihydroneopterin 3'-triphosphate + H2O <=> 2,5-Diamino-6-(5'-triphosphoryl-3',4'-trihydroxy-2'-oxopentyl)-amino-4-oxopyrimidine (R04639, EC 3.5.4.16). Catalysed by GTP cyclohydrolase IB: H3L97_07585.
(5) 7,8-Dihydroneopterin 3'-triphosphate => Dihydroneopterin phosphate. 7,8-Dihydroneopterin 3'-triphosphate + H2O <=> Dihydroneopterin phosphate + Diphosphate (R04638, EC 3.6.1.67). Catalysed by dihydroneopterin triphosphate diphosphatase: nudB (H3L97_04900).
(6) Dihydroneopterin phosphate => 7,8-Dihydroneopterin. Reaction R04621. No gene is listed for this step.
(7) 7,8-Dihydroneopterin => 6-(Hydroxymethyl)-7,8-dihydropterin. 7,8-Dihydroneopterin <=> Glycolaldehyde + 6-(Hydroxymethyl)-7,8-dihydropterin (R03504, EC 4.1.2.25). Catalysed by 7,8-dihydroneopterin aldolase/epimerase/oxygenase: folB (H3L97_07615).
(8) 6-(Hydroxymethyl)-7,8-dihydropterin => 6-Hydroxymethyl-7,8-dihydropterin diphosphate. ATP + 6-(Hydroxymethyl)-7,8-dihydropterin <=> AMP + 6-Hydroxymethyl-7,8-dihydropterin diphosphate (R03503, EC 2.7.6.3). Catalysed by 2-amino-4-hydroxy-6-hydroxymethyldihydropteridine diphosphokinase: folK (H3L97_11315).
(9) From the product of step 7: 6-(Hydroxymethyl)-7,8-dihydropterin => Dihydropteroate. 6-(Hydroxymethyl)-7,8-dihydropterin + 4-Aminobenzoate <=> Dihydropteroate + H2O (R03066, EC 2.5.1.15). Catalysed by dihydropteroate synthase: folP (H3L97_06680).
(10) From the product of step 8: 6-Hydroxymethyl-7,8-dihydropterin diphosphate => Dihydropteroate. 6-Hydroxymethyl-7,8-dihydropterin diphosphate + 4-Aminobenzoate <=> Diphosphate + Dihydropteroate (R03067, EC 2.5.1.15). Catalysed by dihydropteroate synthase: folP.
(11) Dihydropteroate => Dihydrofolate. ATP + Dihydropteroate + L-Glutamate <=> ADP + Orthophosphate + Dihydrofolate (R02237, EC 6.3.2.12, 6.3.2.17). Catalysed by dihydrofolate synthase / folylpolyglutamate synthase: folC (H3L97_07605).
(12) Dihydrofolate <=> Tetrahydrofolate. Tetrahydrofolate + NAD+ <=> Dihydrofolate + NADH + H+ (R00936, EC 1.5.1.3). Catalysed by dihydrofolate reductase: H3L97_06190. Alternatively: Tetrahydrofolate + NADP+ <=> Dihydrofolate + NADPH + H+ (R00939, EC 1.5.1.3). Catalysed by dihydrofolate reductase: H3L97_06190.

## Reaction sequence 2
(1) GTP => Formamidopyrimidine nucleoside triphosphate. Reaction R00428 (H3L97_07585), as in step 1 of reaction sequence 1.
(2) Formamidopyrimidine nucleoside triphosphate => 2,5-Diaminopyrimidine nucleoside triphosphate. Reaction R05046 (H3L97_07585), as in step 2 of reaction sequence 1.
(3) 2,5-Diaminopyrimidine nucleoside triphosphate => 2,5-Diamino-6-(5'-triphosphoryl-3',4'-trihydroxy-2'-oxopentyl)-amino-4-oxopyrimidine. Reaction R05048 (H3L97_07585), as in step 3 of reaction sequence 1.
(4) 2,5-Diamino-6-(5'-triphosphoryl-3',4'-trihydroxy-2'-oxopentyl)-amino-4-oxopyrimidine => 7,8-Dihydroneopterin 3'-triphosphate. Reaction R04639 (H3L97_07585), as in step 4 of reaction sequence 1.
(5) 7,8-Dihydroneopterin 3'-triphosphate => 6-Carboxy-5,6,7,8-tetrahydropterin. 7,8-Dihydroneopterin 3'-triphosphate + H2O <=> 6-Carboxy-5,6,7,8-tetrahydropterin + Acetaldehyde + Triphosphate (R09959, EC 4.1.2.50). Catalysed by 6-pyruvoyltetrahydropterin/6-carboxytetrahydropterin synthase: queD (H3L97_10770).
(6) 6-Carboxy-5,6,7,8-tetrahydropterin => 7-Carboxy-7-carbaguanine. 6-Carboxy-5,6,7,8-tetrahydropterin <=> 7-Carboxy-7-carbaguanine + Ammonia (R10002, EC 4.3.99.3). Catalysed by 7-carboxy-7-deazaguanine synthase: H3L97_10765.
(7) 7-Carboxy-7-carbaguanine => 7-Cyano-7-carbaguanine. 2 ATP + Ammonia + 7-Carboxy-7-carbaguanine <=> 2 AMP + 2 Diphosphate + 7-Cyano-7-carbaguanine (R09978, EC 6.3.4.20). Catalysed by 7-cyano-7-deazaguanine synthase: queC (H3L97_00970).
(8) 7-Cyano-7-carbaguanine => 7-Aminomethyl-7-carbaguanine. 7-Aminomethyl-7-carbaguanine + 2 NADP+ <=> 7-Cyano-7-carbaguanine + 2 NADPH + 2 H+ (R07605, EC 1.7.1.13). Catalysed by 7-cyano-7-deazaguanine reductase: queF (H3L97_00940).

## Further reactions
* GTP => 2,5-Diamino-6-(5-phospho-D-ribosylamino)pyrimidin-4(3H)-one. GTP + 4 H2O <=> Formate + 2,5-Diamino-6-(5-phospho-D-ribosylamino)pyrimidin-4(3H)-one + 2 Orthophosphate (R00425, EC 3.5.4.25). Catalysed by GTP cyclohydrolase II: ribA (H3L97_03600); 3,4-dihydroxy 2-butanone 4-phosphate synthase / GTP cyclohydrolase II: ribB (H3L97_08920).
* 7,8-Dihydroneopterin 3'-triphosphate => 6-Pyruvoyltetrahydropterin. 7,8-Dihydroneopterin 3'-triphosphate <=> 6-Pyruvoyltetrahydropterin + Triphosphate (R04286, EC 4.2.3.12). Catalysed by 6-pyruvoyltetrahydropterin/6-carboxytetrahydropterin synthase: queD.
* 7,8-Dihydroneopterin => 7,8-Dihydroxanthopterin. 7,8-Dihydroneopterin + Oxygen <=> 7,8-Dihydroxanthopterin + Formate + Glycolaldehyde (R11037, EC 1.13.11.81). Catalysed by 7,8-dihydroneopterin aldolase/epimerase/oxygenase: folB.
* 7,8-Dihydroneopterin <=> 7,8-Dihydromonapterin (R11073, EC 5.1.99.8). Catalysed by 7,8-dihydroneopterin aldolase/epimerase/oxygenase: folB.
* Dihydrofolate <=> Folate. Dihydrofolate + NAD+ <=> Folate + NADH + H+ (R02235, EC 1.5.1.3). Catalysed by dihydrofolate reductase: H3L97_06190.
* Folate => Tetrahydrofolate. Tetrahydrofolate + 2 NAD+ <=> Folate + 2 NADH + 2 H+ (R00937, EC 1.5.1.3). Catalysed by dihydrofolate reductase: H3L97_06190.
* Tetrahydrofolate <=> THF-L-glutamate. ATP + Tetrahydrofolate + L-Glutamate <=> ADP + Orthophosphate + THF-L-glutamate (R00942, EC 6.3.2.17). Catalysed by dihydrofolate synthase / folylpolyglutamate synthase: folC.
* Folate => Tetrahydrofolate. Tetrahydrofolate + 2 NADP+ <=> Folate + 2 NADPH + 2 H+ (R00940, EC 1.5.1.3). Catalysed by dihydrofolate reductase: H3L97_06190.
* Dihydrofolate <=> Folate. Dihydrofolate + NADP+ <=> Folate + NADPH + H+ (R02236, EC 1.5.1.3). Catalysed by dihydrofolate reductase: H3L97_06190.
* 7,8-Dihydrobiopterin => Tetrahydrobiopterin. Tetrahydrobiopterin + NADP+ <=> 7,8-Dihydrobiopterin + NADPH + H+ (R11765, EC 1.5.1.3). Catalysed by dihydrofolate reductase: H3L97_06190.
* Chorismate => 4-Amino-4-deoxychorismate. Chorismate + L-Glutamine <=> 4-Amino-4-deoxychorismate + L-Glutamate (R01716, EC 2.6.1.85). Catalysed by para-aminobenzoate synthetase / 4-amino-4-deoxychorismate lyase: H3L97_04840.
* 4-Amino-4-deoxychorismate => 4-Aminobenzoate. 4-Amino-4-deoxychorismate <=> 4-Aminobenzoate + Pyruvate (R05553, EC 4.1.3.38). Catalysed by para-aminobenzoate synthetase / 4-amino-4-deoxychorismate lyase: H3L97_04840.
* THF-polyglutamate <=> THF-polyglutamate. ATP + THF-polyglutamate(n) + L-Glutamate <=> ADP + Orthophosphate + THF-polyglutamate(n+1) (R04241, EC 6.3.2.17). Catalysed by dihydrofolate synthase / folylpolyglutamate synthase: folC.

## Compounds on the reference map, across all species
GTP; Tetrahydrofolate; 5-Phospho-alpha-D-ribose 1-diphosphate; 4-Hydroxybenzoate; Chorismate; Glycolaldehyde; Dihydrobiopterin; Tetrahydrobiopterin; Dihydrofolate; Folate; 4-Aminobenzoate; Sepiapterin; Dihydropteroate; 5,6,7,8-Tetrahydromethanopterin; 6-(Hydroxymethyl)-7,8-dihydropterin; 2,5-Diamino-6-(5-phospho-D-ribosylamino)pyrimidin-4(3H)-one; Pyrimidodiazepine; 7,8-Dihydrobiopterin; THF-polyglutamate; 6-Pyruvoyltetrahydropterin; 6-Lactoyl-5,6,7,8-tetrahydropterin; 6-Hydroxymethyl-7,8-dihydropterin diphosphate; 7,8-Dihydroneopterin; 7,8-Dihydroneopterin 3'-triphosphate; Formamidopyrimidine nucleoside triphosphate; 2,5-Diaminopyrimidine nucleoside triphosphate; Molybdopterin; Dihydroneopterin phosphate; Neopterin; 7,8-Dihydromethanopterin; 2,5-Diamino-6-(5'-triphosphoryl-3',4'-trihydroxy-2'-oxopentyl)-amino-4-oxopyrimidine; Biopterin; THF-L-glutamate; 4-Amino-4-deoxychorismate; 4a-Hydroxytetrahydrobiopterin; 7-Cyano-7-carbaguanine; 7-Aminomethyl-7-carbaguanine; Molybdoenzyme molybdenum cofactor; Precursor Z; Tetrahydrosarcinapterin; Adenylated molybdopterin; Guanylyl molybdenum cofactor; 6-Carboxy-5,6,7,8-tetrahydropterin; 7-Carboxy-7-carbaguanine; L-threo-Tetrahydrobiopterin; 4-(beta-D-Ribofuranosyl)aniline 5'-phosphate; N-[(7,8-Dihydropterin-6-yl)methyl]-4-(beta-D-ribofuranosyl)aniline 5'-phosphate; 7,8-Dihydroneopterin 2'-phosphate; 7,8-Dihydroneopterin 2',3'-cyclic phosphate; 5,6,7,8-Tetrahydromonapterin; 7,8-Dihydromonapterin; 7,8-Dihydroxanthopterin; 7,8-Dihydromonapterin 3'-triphosphate; 4-(beta-D-Ribofuranosyl)phenol 5'-phosphate; (8S)-3',8-Cyclo-7,8-dihydroguanosine 5'-triphosphate; Cytidylyl molybdenum cofactor; Thio-molybdenum cofactor; 6-(1'-Hydroxy-2'-oxopropyl)-tetrahydropterin

This pathway is Folate biosynthesis - Alysiella filiformis.
KEGG pathway aff00790
Class: Metabolism > Metabolism of cofactors and vitamins

## Modules complete in this genome
* Tetrahydrofolate biosynthesis, GTP => THF (M00126)
* PreQ1 biosynthesis, GTP => 7-Aminomethyl-7-deazaguanine (M00988)

## Related pathways
* Purine metabolism; Phenylalanine, tyrosine and tryptophan biosynthesis; One carbon pool by folate; Methane metabolism
